L-histidine degradation into L-glutamate in Polaribacter haliotis

Class: Amino-acid degradation. Proteins placed by automatic annotation (unreviewed entries).

Sub-pathway: N-formimidoyl-L-glutamate from L-histidine
Step 1 of 3: histidine ammonia-lyase (EC 4.3.1.3). Genes: hutH (H9I45_14475, A0A7L8AKL2)
  L-histidine = trans-urocanate + NH4(+) [RHEA:21232]
Step 2 of 3: urocanate hydratase (EC 4.2.1.49). Genes: H9I45_14470 (A0A7L8AEV7)
  4-imidazolone-5-propanoate = trans-urocanate + H2O [RHEA:13101]
Step 3 of 3: imidazolonepropionase (EC 3.5.2.7). Genes: hutI (H9I45_14465, A0A7L8AFE0)
  4-imidazolone-5-propanoate + H2O = N-formimidoyl-L-glutamate [RHEA:23660]

Sub-pathway: L-glutamate from N-formimidoyl-L-glutamate (hydrolase route)
Step 1 of 1: formimidoylglutamase (EC 3.5.3.8). Genes: hutG (H9I45_14460, A0A7L8AET9)
  N-formimidoyl-L-glutamate + H2O = formamide + L-glutamate [RHEA:22492]
